L-cysteine biosynthesis in Limosilactobacillus mucosae LM1

Class: Amino-acid biosynthesis. Proteins placed by automatic annotation (unreviewed entries).

Sub-pathway: L-cysteine from L-serine
Step 1 of 2: serine O-acetyltransferase (EC 2.3.1.30). Genes: LBLM1_03445 (A0A0D4CJB2)
  L-serine + acetyl-CoA = O-acetyl-L-serine + CoA [RHEA:24560]
Step 2 of 2: cysteine synthase (EC 2.5.1.47). Genes: LBLM1_03440 (A0A0D4CJ79)
  O-acetyl-L-serine + hydrogen sulfide = L-cysteine + acetate [RHEA:14829]
